# Glyoxylate and dicarboxylate metabolism - Streptomyces flavusporus
KEGG pathway sflu00630
Organism: Streptomyces flavusporus (Prokaryotes > Bacteria > Actinomycetota > Streptomyces)
Projected from a reference pathway through KEGG orthologs, so not all of it need apply to this organism.
Only part of this genome's gene assignments is listed here.
Class: Metabolism > Carbohydrate metabolism

Glyoxylate cycle (module M00012, partly present)
(1) Acetyl-CoA + Oxaloacetate <=> Citrate. Reaction R00351.
(2) Citrate <=> cis-Aconitate. Citrate <=> cis-Aconitate + H2O (R01325, EC 4.2.1.3). Catalysed by aconitate hydratase A / 2-methylisocitrate dehydratase: acnA (ACKTSN_11515).
(3) cis-Aconitate <=> Isocitrate. Isocitrate <=> cis-Aconitate + H2O (R01900, EC 4.2.1.3). Catalysed by aconitate hydratase A / 2-methylisocitrate dehydratase: acnA.
(4) Isocitrate => Glyoxylate. Reaction R00479.
(5) Acetyl-CoA + Glyoxylate <=> (S)-Malate. (S)-Malate + CoA <=> Acetyl-CoA + H2O + Glyoxylate (R00472, EC 2.3.3.9). Catalysed by malate synthase: aceB (ACKTSN_09410).
(6) (S)-Malate <=> Oxaloacetate. (S)-Malate + NAD+ <=> Oxaloacetate + NADH + H+ (R00342, EC 1.1.1.37). Catalysed by malate dehydrogenase: ACKTSN_18440.

Further reactions
Acetyl-CoA => Acetoacetyl-CoA. 2 Acetyl-CoA <=> CoA + Acetoacetyl-CoA (R00238, EC 2.3.1.9). Catalysed by acetyl-CoA C-acetyltransferase: ACKTSN_05945, ACKTSN_06760, ACKTSN_15125, ACKTSN_28040, ACKTSN_44100.
Propanoyl-CoA => (S)-Methylmalonyl-CoA. ATP + Propanoyl-CoA + HCO3- <=> ADP + Orthophosphate + (S)-Methylmalonyl-CoA (R01859, EC 6.4.1.3). Catalysed by acyl-CoA carboxylase epsilon subunit: ACKTSN_17770.
Hydrogen peroxide => Oxygen. 2 Hydrogen peroxide <=> Oxygen + 2 H2O (R00009, EC 1.11.1.6). Catalysed by catalase: ACKTSN_16295.
Glycine => L-Serine. 5,10-Methylenetetrahydrofolate + Glycine + H2O <=> Tetrahydrofolate + L-Serine (R00945, EC 2.1.2.1). Catalysed by glycine hydroxymethyltransferase: glyA (ACKTSN_15320).
Glycine => Ammonia. Glycine + Tetrahydrofolate + NAD+ <=> 5,10-Methylenetetrahydrofolate + Ammonia + CO2 + NADH + H+ (R01221, EC 1.4.1.27). Catalysed by glycine cleavage system P protein (glycine dehydrogenase): gcvP (ACKTSN_38655); dihydrolipoyl dehydrogenase: lpdA (ACKTSN_08665), lpdA (ACKTSN_33595); glycine cleavage system T protein (aminomethyltransferase): gcvT (ACKTSN_14760); glycine cleavage system H protein: gcvH (ACKTSN_14765).
L-Glutamate => L-threo-3-Methylaspartate. L-threo-3-Methylaspartate <=> L-Glutamate (R00262, EC 5.4.99.1). Catalysed by methylaspartate mutase epsilon subunit: ACKTSN_28105.
Glyoxylate => 2-Hydroxy-3-oxopropanoate. 2 Glyoxylate <=> 2-Hydroxy-3-oxopropanoate + CO2 (R00013, EC 4.1.1.47). Catalysed by tartronate-semialdehyde synthase: gcl (ACKTSN_09695).
Formate <=> CO2. Formate + NAD+ <=> H+ + CO2 + NADH (R00519, EC 1.17.1.9). Catalysed by formate dehydrogenase subunit gamma: ACKTSN_04525.
Formyl-CoA => Oxalyl-CoA + Formate. Formyl-CoA + Oxalate <=> Formate + Oxalyl-CoA (R07290, EC 2.8.3.16). Catalysed by formyl-CoA transferase: frc (ACKTSN_07525).
Hydroxypyruvate <=> 2-Hydroxy-3-oxopropanoate (R01394, EC 5.3.1.22). Catalysed by hydroxypyruvate isomerase: ACKTSN_09675.
D-Glycerate => 2-Phospho-D-glycerate. D-Glycerate + ATP <=> 2-Phospho-D-glycerate + ADP (R08572, EC 2.7.1.165). Catalysed by glycerate 2-kinase: ACKTSN_02490.
N-Formylderivatives => Formate. Formamide + H2O <=> Formate + Ammonia (R00524, EC 3.5.1.49). Catalysed by formamidase: fmdA (ACKTSN_01030).
N-Formylderivatives => Formate. 10-Formyltetrahydrofolate + H2O <=> Formate + Tetrahydrofolate (R00944, EC 3.5.1.10). Catalysed by formyltetrahydrofolate deformylase: purU (ACKTSN_26190), purU (ACKTSN_43930).

Modules complete in this genome
Glycine cleavage system (M00621)
